MapMan bin: RNA biosynthesis > transcriptional regulation > NF-Y transcription factor complex
Species: Selaginella moellendorffii
Database: MapMan bin assignment (PLAZA 5.0)
Identifier: 15.5.49
Parent bin: RNA biosynthesis > transcriptional regulation
Child terms with annotated genes: RNA biosynthesis > transcriptional regulation > NF-Y transcription factor complex > component NF-YA (1); RNA biosynthesis > transcriptional regulation > NF-Y transcription factor complex > component NF-YB (5); RNA biosynthesis > transcriptional regulation > NF-Y transcription factor complex > component NF-YC (3)

RNA biosynthesis > transcriptional regulation > NF-Y transcription factor complex > component NF-YA (1):
SMO361G0815

RNA biosynthesis > transcriptional regulation > NF-Y transcription factor complex > component NF-YB (5):
SMO116G0396 SMO144G0127 SMO117G0054 SMO367G0294 SMO145G0197

RNA biosynthesis > transcriptional regulation > NF-Y transcription factor complex > component NF-YC (3):
- SMO117G0172
- SMO364G0582
- SMO239G0057
